Biosynthesis of enediyne antibiotics - Streptomyces antimycoticus
KEGG pathway sant01059
Organism: Streptomyces antimycoticus (Prokaryotes > Bacteria > Actinomycetota > Streptomyces)
Projected from a reference pathway through KEGG orthologs, so not all of it need apply to this organism.
Class: Metabolism > Metabolism of terpenoids and polyketides

Enediyne natural products are potent antitumor antibiotics produced by a variety of Actinomycetes. Enediyne has a unique structure consisting of three building blocks: aromatic, sugar and enediyne core. The enediyne core contains two acetylenic groups conjugated to a double bond in a 9- or 10-membered ring, and it is synthesized by an iterative type I polyketide synthase and other tailoring proteins. The 10-membered enediyne such as calicheamicin also contains an allylic trisulfide group, which acts as a trigger for diradical formation. This diagram shows the biosynthesis of C-1027, maduropeptin, neocarzinostatin, kedarcidin and calicheamicin. Some aromatic moieties are synthesized via iterative type I polyketide synthases, and others are derived from chorismate and aromatic amino acids such as tyrosine and azatyrosine. Finally, the aromatic and sugar building blocks are attached to the enediyne core by acyltransferases, condensation enzymes and glucosyltransferases.

## Reactions
* 2-Hydroxy-5-methyl-1-naphthoate => 2,7-Dihydroxy-5-methyl-1-naphthoate. 2-Hydroxy-5-methyl-1-naphthoate + 2 Reduced ferredoxin + 2 H+ + Oxygen <=> 2,7-Dihydroxy-5-methyl-1-naphthoate + 2 Oxidized ferredoxin + H2O (R10796, EC 1.14.15.31). Catalysed by 2-hydroxy-5-methyl-1-naphthoate 7-hydroxylase: QR300_29075, QR300_12415.
* NDP-2-amino-4-oxo-2,6-dideoxy-D-galactose <=> NDP-2-amino-2,6-dideoxy-D-galactose (R11433). Catalysed by NDP-hexose 4-ketoreductase: QR300_05450, QR300_16015.

## Other genes on the map
* QR300_30205: epoxide hydrolase [K21159]
* QR300_00595: epoxide hydrolase [K21159]
* QR300_16345: alpha/beta fold hydrolase [K21159]

## Compounds on the reference map, across all species
L-Tyrosine; Malonyl-CoA; Chorismate; D-Mannose 1-phosphate; 6-Methylsalicylate; C-1027 Chromophore; Aromatized C-1027 chromophore; dTDP-4-dimethylamino-4,6-dideoxy-5-C-methyl-D-allose; 3,4-Dihydro-7-methoxy-2-methylene-3-oxo-2H-1,4-benzoxazine-5-carbonyl-CoA; (S)-3-Chloro-4,5-dihydroxy-beta-phenylalanyl-[pcp]; 3,4-Dihydro-7-methoxy-2-methylene-3-oxo-2H-1,4-benzoxazine-5-carboxylic acid; Calicheamicin gamma(1)I; Neocarzinostatin chromophore; 2-Amino-2-deoxyisochorismate; 3-(1-Carboxyvinyloxy)anthranilate; (S)-3-Chloro-beta-tyrosyl-[pcp]; 2-Hydroxy-7-methoxy-5-methyl-1-naphthoate; 2-Hydroxy-7-methoxy-5-methyl-1-naphthoyl-CoA; 2-Hydroxy-5-methyl-1-naphthoate; 2,7-Dihydroxy-5-methyl-1-naphthoate; Maduropeptin chromophore; Kedarcidin chromophore; 3,4-Dihydro-2-methylene-3-oxo-2H-1,4-benzoxazine-5-carboxylate; 3,4-Dihydro-7-hydroxy-2-methylene-3-oxo-2H-1,4-benzoxazine-5-carboxylate; (S)-beta-Tyrosine; (S)-beta-Tyrosyl-[pcp]; 3-(4-Hydroxyphenyl)-3-oxopropanoyl-[pcp]; 6-Methylsalicylyl-CoA; 3,6-Dimethylsalicylyl-CoA; NDP-D-mannose; NDP-4-oxo-6-deoxy-D-mannose; NDP-2,6-dideoxy-D-glycero-hex-2-enos-4-ulose; NDP-2-amino-4-oxo-2,6-dideoxy-D-galactose; NDP-2-amino-2,6-dideoxy-D-galactose; NDP-2-methylamino-2,6-dideoxy-D-galactose; 3,6,8-Trihydroxy-2-naphthoate; 3,6,7,8-Tetrahydroxy-2-naphthoate; 3-Hydroxy-6,7,8-trimethoxy-2-naphthoate; 3-Hydroxy-7,8-dimethoxy-6-isopropoxy-2-naphthoate; 3-Hydroxy-7,8-dimethoxy-6-isopropoxy-2-naphthoyl-CoA; Azatyrosine; (R)-2-Aza-beta-tyrosine; (R)-2-Aza-beta-tyrosyl-[pcp]; (R)-2-Aza-3-chloro-beta-tyrosyl-[pcp]; Calicheamicinone; Calicheamicin T0; 4-Deoxy-4-thio-alpha-D-digitoxosyl-calicheamicin T0; Calicheamicin PsAg; Calicheamicin alpha1(I); Calicheamicin alpha3(I); Orsellinate-[acp]; 2-Methoxyorsellinate-[acp]; 5-Iodo-2-methoxyorsellinate-[acp]; 3-Hydroxy-5-iodo-2-methoxyorsellinate-[acp]; 5-Iodo-2,3-dimethoxyorsellinate-[acp]; dTDP-4-hydroxyamino-4,6-dideoxy-alpha-D-glucose; dTDP-4-deoxy-4-thio-alpha-D-digitoxose; dTDP-3-O-methyl-beta-L-rhamnose; dTDP-4-ethylamino-3-O-methyl-2,4-dideoxy-L-threo-pentopyranose; 3-Hydroxyhexadeca-4,6,8,10,12,14-hexaenoyl-[acp]; 1,3,5,7,9,11,13-Pentadecaheptaene; 3-(2-Chloro-3-hydroxy-4-methoxyphenyl)-3-hydroxypropanoyl-[pcp]; dTDP-madurosamine

## Related pathways
* Phenylalanine, tyrosine and tryptophan biosynthesis; Polyketide sugar unit biosynthesis; Pyruvate metabolism
